Organism: Lujinxingia litoralis. Proteins placed by automatic annotation (unreviewed entries).

Sub-pathway: IMP from hypoxanthine
Step 1 of 1: hypoxanthine phosphoribosyltransferase (EC 2.4.2.8). Genes: hpt (DL240_05405, A0A328CBU0)
  GMP + diphosphate = guanine + 5-phospho-alpha-D-ribose 1-diphosphate [RHEA:25424]
  IMP + diphosphate = hypoxanthine + 5-phospho-alpha-D-ribose 1-diphosphate [RHEA:17973]

Pathway: IMP biosynthesis via salvage pathway (purine metabolism) in Lujinxingia litoralis.
